Organism: Oryza alta
Source: MapMan bin assignment (PLAZA 5.0)

Genes assigned to this bin (3):
- GWHGAZTO010065
- GWHGAZTO013274
- GWHGAZTO065279

MapMan bin: RNA processing > organelle machinery > post-transcriptional gene expression regulation > plastidial transcript stability factor (HCF152)
Identifier: 16.11.5.4
Parent bin: RNA processing > organelle machinery > post-transcriptional gene expression regulation
